Organism: Thamnidium elegans. Proteins placed by automatic annotation (unreviewed entries).

Member: trehalose-phosphatase (EC 3.1.3.12). Genes: INT48_005967 (A0A8H7W0C4)
  alpha,alpha-trehalose 6-phosphate + H2O = alpha,alpha-trehalose + phosphate [RHEA:23420]

Pathway: trehalose biosynthesis (glycan biosynthesis) in Thamnidium elegans.
